MapMan bin: RNA processing > organelle machinery > RNA modification > C-to-U RNA editing > PPR-type RNA editing factor activities > RNA editing factor (CRR22)
Species: Medicago truncatula
Database: MapMan bin assignment (PLAZA 5.0)
Identifier: 16.11.3.3.4.45
Parent bin: RNA processing > organelle machinery > RNA modification > C-to-U RNA editing > PPR-type RNA editing factor activities

Genes assigned to this bin (2):
- Medtr3g011940
- Medtr3g011950
